Mycobactin biosynthesis in Streptomyces armeniacus

Class: Siderophore biosynthesis. Proteins placed by automatic annotation (unreviewed entries).

Other members. Genes: DVA86_12630 (A0A345XP09), DVA86_27705 (A0A345XW32)
